EMBL GEMs Hahella chejuensis KCTC 2396: TCA cycle
Organism: Hahella chejuensis KCTC 2396
3 reactions and 3 genes.
The model file names no subsystems; reactions are grouped by the subsystem or pathway that their identifiers have in BiGG, VMH, KEGG or MetaCyc, so a group may be only a fragment of its pathway.

1. Pyruvate carboxylase, EC 6.4.1.1
   ATP + Bicarbonate + Pyruvate → ADP + H+ + Oxaloacetate + Phosphate  (cytosol)
   Genes: WP_083769847.1

2. Pyruvate dehydrogenase (dihydrolipoamide dehydrogenase) reversible, EC 1.8.1.4
   NAD+ + Dihydrolipoamide → H+ + NADH + Lipoamide  (cytosol)
   Genes: WP_011398505.1

3. Oxoglutarate dehydrogenase (lipoamide), EC 1.2.4.2
   2-Oxoglutarate + H+ + Lipoamide ⇌ CO2 + S Succinyldihydrolipoamide  (cytosol)
   Genes: WP_011398507.1

Genes: WP_011398507.1, WP_083769847.1, WP_011398505.1